Reactions with no subsystem in Halomonas korlensis CGMCC 1 6981
Subsystem of EMBL GEMs Halomonas korlensis CGMCC 1 6981, a genome-scale metabolic model of Halomonas korlensis CGMCC 1 6981. It holds 20 reactions and 13 genes.

1. Alcohol dehydrogenase (ethanol, NADP) (ALCD2yi), EC 1.1.1.71
   Acetaldehyde + H+ + NADPH => Ethanol + NADP+  (cytosol)
   Genes: WP_089792903.1

2. Alcohol dehydrogenase (propanol) (ALCD3), EC 1.1.1.202
   NAD+ + 1-Propanol <=> H+ + NADH + Propanal  (cytosol)
   Genes: WP_089796144.1

3. Arsenate reductase (thioredoxin) (ASR2), EC 1.20.4.4
   Arsenate + Reduced thioredoxin => Arsenite + H2O + Oxidized thioredoxin  (cytosol)

4. CYSS2, EC 2.5.1.47
   O-Acetyl-L-serine + Thiosulfate => Acetate + S-Sulfo-L-cysteine  (cytosol)
   Genes: WP_089797317.1

5. 3 hydroxyacyl CoA dehydratase  3 hydroxydodecanoyl CoA (ECOAH5_2)
   (S)-3-Hydroxydodecanoyl-CoA <=> H2O + Trans Dodec 2 enoyl CoA  (cytosol)
   Genes: WP_089793514.1

6. NAD(P)H-flavin oxidoreductase (FLDO), EC 1.5.1.39
   Reduced FMN + NADP+ => FMN + H+ + NADPH  (cytosol)
   Genes: WP_089796727.1

7. Glutaredoxin reductase (GRXR), EC 1.8.4.2
   Glutaredoxin (oxidized) + 2 Reduced glutathione => Glutaredoxin (reduced) + Oxidized glutathione  (cytosol)
   Genes: WP_089791898.1 or WP_089795650.1

8. Glutathione peroxidase (GTHPe_1)
   Oxidized glutathione + 2 H2O <=> 2 Reduced glutathione + Hydrogen peroxide  (extracellular space)
   Genes: WP_089795474.1

9. 3 hydroxyacyl CoA dehydrogenase  acetoacetyl CoA (HACD1_2)
   Acetoacetyl-CoA + H+ + NADH <=> NAD+ + S 3 Hydroxybutyryl CoA  (cytosol)
   Genes: WP_089792908.1

10. 3 hydroxyacyl CoA dehydratase  3 hydroxybutanoyl CoA (ECOAH1_2)
   S 3 Hydroxybutyryl CoA <=> Crotonoyl-CoA + H2O  (cytosol)
   Genes: WP_089793514.1

11. 3-ketoacyl-CoA thiolase (KAT2), EC 2.3.1.9
   3-Oxohexanoyl-CoA + CoA => Acetyl-CoA + Butanoyl-CoA  (cytosol)
   Genes: WP_089792479.1 or WP_089796721.1

12. Hydroxymethylglutaryl CoA synthase (ir) (HMGCOASi), EC 2.3.3.10
   Acetoacetyl-CoA + Acetyl-CoA + H2O => CoA + H+ + Hydroxymethylglutaryl CoA  (cytosol)

13. 3-ketoacyl-CoA thiolase (KAT3), EC 2.3.1.9
   3-Oxooctanoyl-CoA + CoA => Acetyl-CoA + Hexanoyl-CoA (n-C6:0CoA)  (cytosol)
   Genes: WP_089796721.1

14. 3-ketoacyl-CoA thiolase (KAT4), EC 2.3.1.9
   3-Oxodecanoyl-CoA + CoA => Acetyl-CoA + Octanoyl-CoA (n-C8:0CoA)  (cytosol)
   Genes: WP_089796721.1

15. 3-ketoacyl-CoA thiolase (KAT5), EC 2.3.1.9
   3-Oxododecanoyl-CoA + CoA => Acetyl-CoA + Decanoyl-CoA (n-C10:0CoA)  (cytosol)
   Genes: WP_089796721.1

16. 3-ketoacyl-CoA thiolase (KAT6), EC 2.3.1.9
   3-Oxotetradecanoyl-CoA + CoA => Acetyl-CoA + Dodecanoyl-CoA (n-C12:0CoA)  (cytosol)
   Genes: WP_089796721.1

17. 3-ketoacyl-CoA thiolase (KAT7), EC 2.3.1.9
   3-Oxohexadecanoyl-CoA + CoA => Acetyl-CoA + Tetradecanoyl-CoA (n-C14:0CoA)  (cytosol)
   Genes: WP_089796721.1

18. Phosphoglycerate mutase (PGM_1), EC 5.4.2.12
   3-Phospho-D-glycerate <=> D-Glycerate 2-phosphate  (cytosol)
   Genes: WP_089796798.1

19. Succinyldiaminopimelate transaminase (SDPTAi), EC 2.6.1.17
   L-Glutamate + N-Succinyl-2-L-amino-6-oxoheptanedioate => 2-Oxoglutarate + N-Succinyl-LL-2,6-diaminoheptanedioate  (cytosol)
   Genes: WP_089795484.1

20. Biomass reaction (Growth)
   0.000215957 10-Formyltetrahydrofolate + 0.497466 L-Alanine + 0.000215957 S-Adenosyl-L-methionine + 0.286451 L-Arginine + 0.233442 L-Asparagine + 0.233442 L-Aspartate + 52.4155 ATP + 0.00504062 Calcium + 0.00504062 Chloride + 0.000557809 CoA + 9.68419e-05 Co2+ + 0.129292 CTP + 0.000686609 Cu2+ + 0.0886878 L-Cysteine + 0.0253397 DATP + 0.0261638 DCTP + 0.0261638 DGTP + 0.0253397 DTTP + 0.000215957 FAD + 0.00650293 Fe2+ + 0.00756142 Fe3+ + 0.254849 L-Glutamine + 0.254849 L-Glutamate + 0.59329 Glycine + 0.208303 GTP + 47.0666 H2O + 0.0917461 L-Histidine + 0.281354 L-Isoleucine + 0.189029 Potassium + 0.436303 L-Leucine + 0.332324 L-Lysine + 0.148832 L-Methionine + 0.00840103 Magnesium + 0.000215957 5,10-Methylenetetrahydrofolate + 0.000669178 Mn2+ + 9.68419e-05 Menaquinol 8 + 0.00177318 NAD+ + 0.000432883 NADP+ + 0.179414 L-Phenylalanine + 0.214074 L-Proline + 0.000215957 Pyridoxal 5'-phosphate + 0.000215957 Riboflavin + 0.208977 L-Serine + 0.004201 Sulfate + 0.000215957 5,6,7,8-Tetrahydrofolate + 0.000215957 Thiamine diphosphate + 0.245675 L-Threonine + 0.0550478 L-Tryptophan + 0.133541 L-Tyrosine + 0.0968419 Undecaprenyl-diphospho-N-acetylmuramoyl-(N-acetylglucosamine)-L-ala-D-glu-meso-2,6-diaminopimeloyl-D-ala-D-ala + 0.139553 UTP + 0.409798 L-Valine + 0.000330231 Zinc => 52.2462 ADP + 52.2462 H+ + 52.242 Phosphate + 0.749462 Diphosphate  (cytosol)

Genes: WP_089792903.1, WP_089796144.1, WP_089797317.1, WP_089793514.1, WP_089796727.1, WP_089791898.1, WP_089795650.1, WP_089795474.1, WP_089792908.1, WP_089792479.1, WP_089796721.1, WP_089796798.1, WP_089795484.1